Protein homeostasis > autophagy > phagophore expansion
Chenopodium quinoa, MapMan bin assignment (PLAZA 5.0)

Identifier: 19.3.3
Parent bin: Protein homeostasis > autophagy
Child terms with annotated genes: Protein homeostasis > autophagy > phagophore expansion > ATG8-binding cargo receptor activities (10); Protein homeostasis > autophagy > phagophore expansion > ATG8/12-activating E1 protein (ATG7) (2); Protein homeostasis > autophagy > phagophore expansion > ATG12-ATG5-ATG16 conjugation system (8); Protein homeostasis > autophagy > phagophore expansion > ATG8-phosphatidylethanolamine conjugation system (12); Protein homeostasis > autophagy > phagophore expansion > membrane shuttling (20)

Protein homeostasis > autophagy > phagophore expansion > ATG8-binding cargo receptor activities (10):
- AUR62010645
- AUR62017782
- AUR62038920
- AUR62038995
- LOC110681878 (plant UBX domain-containing protein 7-like)
- LOC110700326 (protein NBR1 homolog)
- LOC110702496 (plant UBX domain-containing protein 8-like)
- LOC110713880 (ATG8-interacting protein 2-like)
- LOC110727576 (protein NBR1 homolog)
- LOC110731548 (ATG8-interacting protein 2-like)

Protein homeostasis > autophagy > phagophore expansion > ATG8/12-activating E1 protein (ATG7) (2):
- AUR62031177
- AUR62036593

Protein homeostasis > autophagy > phagophore expansion > ATG12-ATG5-ATG16 conjugation system (8):
AUR62009882, AUR62004772, LOC110700264, AUR62001250, LOC110727525, AUR62037479, AUR62037480, AUR62022080

Protein homeostasis > autophagy > phagophore expansion > ATG8-phosphatidylethanolamine conjugation system (12):
- LOC110731326 (autophagy-related protein 8C-like)
- LOC110734219 (autophagy-related protein 8i-like)
- AUR62023683
- LOC110720947 (autophagy-related protein 8C)
- LOC110704637 (autophagy-related protein 8f)
- LOC110717917 (autophagy-related protein 3)
- LOC110732959 (autophagy-related protein 8i-like)
- AUR62015788
- LOC110732768 (autophagy-related protein 8f)
- AUR62012715
- LOC110717341 (cysteine protease ATG4-like)
- AUR62015457

Protein homeostasis > autophagy > phagophore expansion > membrane shuttling (20):
LOC110732938, LOC110699337, AUR62031662, AUR62016617, LOC110717883, AUR62015639, LOC110733135, LOC110736873, LOC110734373, LOC110721910, AUR62039769, AUR62005127, LOC110739283, AUR62000848, LOC110693135, LOC110698588, AUR62012309, AUR62016618, AUR62005184, LOC110727842
